# Polr3a
Organism: Mus musculus (translated from human by orthology)
Evidence: text mining, prediction, high-throughput screens or automatic expansion of pathway diagrams; not curated as such by hand
Identifier: B2RXC6

Text-mined or predicted regulation:
Transcription factors without a cited paper, each regulates transcription of Polr3a: Ctcf [ENCODE-proximal, PAZAR, DoRothEA confidence D]; E2f2 [RegNetwork, TRED, DoRothEA confidence D]; Esr1, Ets1, Fos, Foxa1, Gata2, Gata3, Hnf4a [PAZAR, DoRothEA confidence D]; Glyr1, Nfkb2, Sp2 [ReMap, DoRothEA confidence D]; Myc, Usf1 [ENCODE-proximal]; Stat1 [ARACNe-GTEx, ENCODE-proximal, PAZAR, DoRothEA confidence D]